Pathway: Butanoate metabolism - Affinundibacterium cyanobacteriorum
KEGG pathway ucy00650
Organism: Affinundibacterium cyanobacteriorum (Prokaryotes > Bacteria > Betaproteobacteria > Affinundibacterium)
Projected from a reference pathway through KEGG orthologs, so not all of it need apply to this organism.
Only part of this genome's gene assignments is listed here.
Class: Metabolism > Carbohydrate metabolism

Reactions
Succinate semialdehyde => Succinate. Succinate semialdehyde + NAD+ + H2O <=> Succinate + NADH + H+ (R00713, EC 1.2.1.16). Catalysed by succinate-semialdehyde dehydrogenase / glutarate-semialdehyde dehydrogenase: RF679_12240.
Succinate semialdehyde => Succinate. Succinate semialdehyde + NADP+ + H2O <=> Succinate + NADPH + H+ (R00714, EC 1.2.1.16, 1.2.1.79). Catalysed by succinate-semialdehyde dehydrogenase / glutarate-semialdehyde dehydrogenase: RF679_12240.
Succinate <=> Fumarate. Quinone + Succinate <=> Hydroquinone + Fumarate (R02164, EC 1.3.5.1). Catalysed by succinate dehydrogenase flavoprotein subunit: sdhA (RF679_09775); succinate dehydrogenase cytochrome b subunit: sdhC (RF679_09785); succinate dehydrogenase membrane anchor subunit: sdhD (RF679_09780).
Pyruvate => (S)-2-Acetolactate. (S)-2-Acetolactate + CO2 <=> 2 Pyruvate (R00226, EC 2.2.1.6). Catalysed by acetolactate synthase I/II/III large subunit: RF679_15210; acetolactate synthase I/III small subunit: ilvN (RF679_10310).
Crotonoyl-CoA <=> (S)-3-Hydroxybutanoyl-CoA. (S)-3-Hydroxybutanoyl-CoA <=> Crotonoyl-CoA + H2O (R03026, EC 4.2.1.17). Catalysed by enoyl-CoA hydratase: RF679_03050.
Poly-beta-hydroxybutyrate <=> (R)-3-((R)-3-Hydroxybutanoyloxy)butanoate. Poly-beta-hydroxybutyrate + H2O <=> Poly[(R)-3-hydroxybutanoate]x + (R)-3-((R)-3-Hydroxybutanoyloxy)butanoate (R05118, EC 3.1.1.75). Catalysed by poly(3-hydroxybutyrate) depolymerase: phaZ (RF679_08200).
